Urate degradation in Trujillonella endophytica

Class: Purine metabolism. Proteins placed by automatic annotation (unreviewed entries).

Sub-pathway: (S)-allantoin from urate
Step 1 of 3: factor independent urate hydroxylase (EC 1.7.3.3). Genes: SAMN05660991_04291 (A0A1H8WCW0)
  urate + O2 + H2O = 5-hydroxyisourate + H2O2 [RHEA:21368]
